Organism: Medicago truncatula
Source: MapMan bin assignment (PLAZA 5.0)

DNA wrapping (84):
Medtr0653s0030, Medtr1g011750, Medtr1g011850, Medtr1g023630, Medtr1g068600, Medtr1g069770, Medtr1g071040, Medtr1g090780, Medtr1g114050, Medtr1g492910, Medtr2g035230, Medtr2g082220, Medtr2g082310, Medtr2g082340, Medtr2g082370, Medtr2g082400, Medtr2g082510, Medtr2g084480, Medtr2g096100, Medtr2g096570, Medtr2g096590, Medtr2g096610, Medtr3g054380, Medtr3g061440, Medtr3g070920,
Medtr3g462400, Medtr3g462410, Medtr3g462510, Medtr3g462730, Medtr4g005910, Medtr4g048490, Medtr4g061827, Medtr4g061920, Medtr4g063200, Medtr4g063220, Medtr4g063240, Medtr4g063270, Medtr4g063275, Medtr4g063280, Medtr4g063300, Medtr4g063410, Medtr4g063990, Medtr4g064005, Medtr4g064020, Medtr4g064967, Medtr4g064983, Medtr4g065990, Medtr4g070240, Medtr4g070245, Medtr4g071150,
Medtr4g071180, Medtr4g088025, Medtr4g088150, Medtr4g097170, Medtr4g097175, Medtr4g128150, Medtr5g029770, Medtr5g029820, Medtr5g063620, Medtr6g005150, Medtr7g010440, Medtr7g013600, Medtr7g013610, Medtr7g027610, Medtr7g029510, Medtr7g029520, Medtr7g059070, Medtr7g093910, Medtr7g099610, Medtr7g099960, Medtr7g108320, Medtr7g113160, Medtr7g114040, Medtr7g114050, Medtr7g114060,
Medtr8g038460, Medtr8g061940, Medtr8g063500, Medtr8g069990, Medtr8g086640, Medtr8g092720, Medtr8g092820, Medtr8g099430, Medtr8g103245

DNA bridging (6):
Medtr1g070390, Medtr1g070435, Medtr1g070440, Medtr1g080700, Medtr5g021730, Medtr7g096280

DNA bending (12):
Medtr1g115220 Medtr1g116180 Medtr3g009890 Medtr3g114920 Medtr3g115580 Medtr4g094622 Medtr5g024180 Medtr7g005970 Medtr7g068280 Medtr7g082820 Medtr8g073345 Medtr8g099305

Modulation (4):
Medtr3g058970 Medtr3g098990 Medtr5g095720 Medtr5g096450

MapMan bin: Chromatin organisation > chromatin structure
Identifier: 12.1
Parent bin: Chromatin organisation
Child terms with annotated genes: Chromatin organisation > chromatin structure > DNA wrapping (84); Chromatin organisation > chromatin structure > DNA bridging (6); Chromatin organisation > chromatin structure > DNA bending (12); Chromatin organisation > chromatin structure > structure modulation (4)
